A KEGG organism pathway
Organism: Kangiella profundi (Prokaryotes > Bacteria > other Gammaproteobacteria > Kangiella)
Derived from the reference map by orthology, which does not show that the pathway is active here.

Reactions
  L-Aspartate => L-Asparagine. ATP + L-Aspartate + Ammonia <=> AMP + Diphosphate + L-Asparagine (R00483, EC 6.3.1.1). Catalysed by aspartate--ammonia ligase: CW740_02525.
  L-Asparagine => L-Aspartate. L-Asparagine + H2O <=> L-Aspartate + Ammonia (R00485, EC 3.5.1.1). Catalysed by L-asparaginase: CW740_05495; L-asparaginase / beta-aspartyl-peptidase: CW740_08105.
  3-Cyano-L-alanine => gamma-Glutamyl-beta-cyanoalanine. 3-Cyano-L-alanine + L-Glutamate <=> gamma-Glutamyl-beta-cyanoalanine + H2O (R03970, EC 2.3.2.2). Catalysed by gamma-glutamyltranspeptidase / glutathione hydrolase: ggt (CW740_07440), ggt (CW740_04385).
  3-Aminopropiononitrile => gamma-Glutamyl-beta-aminopropiononitrile. 3-Aminopropiononitrile + L-Glutamate <=> gamma-Glutamyl-beta-aminopropiononitrile + H2O (R03971, EC 2.3.2.2). Catalysed by gamma-glutamyltranspeptidase / glutathione hydrolase: ggt.
  Glycine <=> L-Serine. 5,10-Methylenetetrahydrofolate + Glycine + H2O <=> Tetrahydrofolate + L-Serine (R00945, EC 2.1.2.1). Catalysed by glycine hydroxymethyltransferase: glyA (CW740_02120).

This pathway is Cyanoamino acid metabolism - Kangiella profundi.
KEGG pathway kpd00460
Class: Metabolism > Metabolism of other amino acids
